Organism: Cenchrus purpureus
Source: MapMan bin assignment (PLAZA 5.0)

Genes assigned to this bin (2):
- GWHGAORA002983
- GWHGAORA054660

MapMan bin: RNA processing > organelle machinery > pre-mRNA splicing > plastidial RNA splicing > group-II intron splicing > maturase (MatK)
Identifier: 16.11.4.1.1.1
Parent bin: RNA processing > organelle machinery > pre-mRNA splicing > plastidial RNA splicing > group-II intron splicing
